Cobalamine/B12 biosynthesis in Novibacillus thermophilus SG-1

Genome GCF_002005165.1 (Bacilli); 2 of 24 orthologous groups present.

- CobN, Cobalamin biosynthesis protein CobN, Mg-chelatase (COG1429; EC 6.6.1.2): B0W44_RS12290 (WP_077720287.1, 1228 aa)
  hydrogenobyrinate a,c-diamide + Co(2+) + ATP + H2O = cob(II)yrinate a,c diamide + ADP + phosphate + 5 H(+)
- PduO, Cob(II)alamin adenosyltransferase (COG2096; EC 2.5.1.17): B0W44_RS08615 (WP_077719706.1, 182 aa)
  (1) 2 cob(II)alamin + reduced [electron-transfer flavoprotein] + 2 ATP = 2 adenosylcob(III)alamin + 2 triphosphate + oxidized [electron-transfer flavoprotein] + 3 H(+). (2) 2 cob(II)yrinate a,c diamide + reduced [electron-transfer flavoprotein] + 2 ATP = 2 adenosylcob(III)yrinate a,c-diamide + 2 triphosphate + oxidized [electron-transfer flavoprotein] + 3 H(+)
Not found in this genome: CysG (COG0007), CobF (COG2243), CobJ (COG1010), CobM (COG2875), CobK (COG2099), CobL (COG2241), CobL (COG2242), CobH (COG2082), CobB (COG1797), CobT2 (COG4547), BtuR (COG2109), CobQ (COG1492), CbiB (COG1270), CobY (COG2266), CobU (COG2087), CobS (COG0368), CbiK (COG4822), SirB (COG2138), CbiG (COG2073), CbiD (COG1903), CobT (COG2038), CbiZ (COG1865)
